Pathway: C5-Branched dibasic acid metabolism - Zymobacter palmae
KEGG pathway zpl00660
Organism: Zymobacter palmae (Prokaryotes > Bacteria > other Gammaproteobacteria > Zymobacter)
Projected from a reference pathway through KEGG orthologs, so not all of it need apply to this organism.
Class: Metabolism > Carbohydrate metabolism

[Isoleucine biosynthesis, pyruvate => 2-oxobutanoate (module M00535, partly present)]
1. Pyruvate => (R)-2-Methylmalate. Reaction R07399. No gene is listed for this step.
2. (R)-2-Methylmalate <=> 2-Methylmaleate. (R)-2-Methylmalate <=> 2-Methylmaleate + H2O (R03896, EC 4.2.1.35). Catalysed by 3-isopropylmalate/(R)-2-methylmalate dehydratase large subunit: ZBT109_1114; 3-isopropylmalate/(R)-2-methylmalate dehydratase small subunit: ZBT109_1116.
3. 2-Methylmaleate <=> D-erythro-3-Methylmalate. 2-Methylmaleate + H2O <=> D-erythro-3-Methylmalate (R03898, EC 4.2.1.35). Catalysed by 3-isopropylmalate/(R)-2-methylmalate dehydratase large subunit: ZBT109_1114; 3-isopropylmalate/(R)-2-methylmalate dehydratase small subunit: ZBT109_1116.
4. D-erythro-3-Methylmalate <=> 2-Oxobutanoate. 2-Oxobutanoate + CO2 + NADH + H+ <=> D-erythro-3-Methylmalate + NAD+ (R00994, EC 1.1.1.85). Catalysed by 3-isopropylmalate dehydrogenase: ZBT109_1117.

[Further reactions]
* Pyruvate => (S)-2-Acetolactate. (S)-2-Acetolactate + CO2 <=> 2 Pyruvate (R00226, EC 2.2.1.6). Catalysed by acetolactate synthase I/II/III large subunit: ZBT109_0108, ZBT109_0420; acetolactate synthase I/III small subunit: ZBT109_0421.
* (S)-2-Acetolactate => (R)-Acetoin. (S)-2-Acetolactate <=> (R)-Acetoin + CO2 (R02948, EC 4.1.1.5). Catalysed by acetolactate decarboxylase: ZBT109_0107.
* Itaconate <=> Itaconyl-CoA. ATP + Itaconate + CoA <=> ADP + Orthophosphate + Itaconyl-CoA (R02404, EC 6.2.1.5). Catalysed by succinyl-CoA synthetase alpha subunit: ZBT109_0088; succinyl-CoA synthetase beta subunit: ZBT109_0089.
